Organism: Rattus norvegicus (translated from human by orthology)
Evidence: text mining, prediction, high-throughput screens or automatic expansion of pathway diagrams; not curated as such by hand

Text-mined or predicted regulation:
- Transcription factors without a cited paper, each regulates transcription of [this gene product]: A0A8I5ZMQ8 [ARACNe-GTEx, PAZAR, DoRothEA confidence D]; Ets1, Fos, Foxa1, Hnf4a, Tal1 [PAZAR, DoRothEA confidence D]; Spi1 [JASPAR, PAZAR, DoRothEA confidence C]

Target: Sptlc1
Identifier: D4A2H2
Protein name: Serine palmitoyltransferase 1